9940 (GEMsforTrophicLevels): Leukotriene metabolism (part 2 of 2)
Organism: Ovis aries
168 reactions and 191 genes.

reaction | equation | compartment | EC | gene rule | PMID
HMR_1155 | 6,7-dihydro-5-oxo-LTB4 + H+ + NADPH <-> 6,7-dihydro-LTB4 + NADP+ | endoplasmic reticulum | 1.14.14.1 | ENSOARG00020000379 or ENSOARG00020000491 or ENSOARG00020000579 or ENSOARG00020000596 or ENSOARG00020000601 or ENSOARG00020000633 or ENSOARG00020001284 or ENSOARG00020002290 or ENSOARG00020003149 or CYP2E1 or ENSOARG00020011179 or ENSOARG00020011411 or ENSOARG00020016268 or ENSOARG00020016415 or ENSOARG00020018539 or ENSOARG00020021224 or ENSOARG00020021338 or ENSOARG00020021603 or ENSOARG00020023337 or ENSOARG00020023663 or ENSOARG00020023790 or CYP1A1 or ENSOARG00020025587 or CYP19 or ENSOARG00020025789 | 9694844
HMR_1159 | 5-oxo-12(R)-hydroxy-eicosa-(8E,10E,14Z)-trienoyl-CoA + AMP + PPi <-> 6,7-dihydro-5-oxo-LTB4 + ATP + CoA | endoplasmic reticulum | 6.2.1.3 | ENSOARG00020000681 or MEIKIN or SLC27A2 or ENSOARG00020006802 or ACSL1 or ACSL4 or ACSL5 or ACSL3 or ENSOARG00020018725 or ACSBG1 or ACSBG2 | 9784915
HMR_1152 | 5-oxo-6-trans-LTB4 + H+ + NADPH <-> 6,7-dihydro-5-oxo-LTB4 + NADP+ | peroxisome | - | ENSOARG00020000379 or ENSOARG00020000491 or ENSOARG00020000579 or ENSOARG00020000596 or ENSOARG00020000601 or ENSOARG00020000633 or ENSOARG00020001284 or ENSOARG00020002290 or ENSOARG00020003149 or CYP2E1 or ENSOARG00020011179 or ENSOARG00020011411 or ENSOARG00020016268 or ENSOARG00020016415 or ENSOARG00020018539 or ENSOARG00020021224 or ENSOARG00020021338 or ENSOARG00020021603 or ENSOARG00020023337 or ENSOARG00020023663 or ENSOARG00020023790 or CYP1A1 or ENSOARG00020025587 or CYP19 or ENSOARG00020025789 | -
HMR_1156 | 6,7-dihydro-5-oxo-LTB4 + H+ + NADPH <-> 6,7-dihydro-LTB4 + NADP+ | peroxisome | 1.14.14.1 | ENSOARG00020000379 or ENSOARG00020000491 or ENSOARG00020000579 or ENSOARG00020000596 or ENSOARG00020000601 or ENSOARG00020000633 or ENSOARG00020001284 or ENSOARG00020002290 or ENSOARG00020003149 or CYP2E1 or ENSOARG00020011179 or ENSOARG00020011411 or ENSOARG00020016268 or ENSOARG00020016415 or ENSOARG00020018539 or ENSOARG00020021224 or ENSOARG00020021338 or ENSOARG00020021603 or ENSOARG00020023337 or ENSOARG00020023663 or ENSOARG00020023790 or CYP1A1 or ENSOARG00020025587 or CYP19 or ENSOARG00020025789 | 9694844
HMR_1160 | 5-oxo-12(R)-hydroxy-eicosa-(8E,10E,14Z)-trienoyl-CoA + AMP + PPi <-> 6,7-dihydro-5-oxo-LTB4 + ATP + CoA | peroxisome | 6.2.1.3 | ENSOARG00020000681 or MEIKIN or SLC27A2 or ENSOARG00020006802 or ACSL1 or ACSL4 or ACSL5 or ACSL3 or ENSOARG00020018725 or ACSBG1 or ACSBG2 | 9784915
HMR_1161 | 5-oxo-12(R)-hydroxy-eicosa-(8E,10E,14Z)-trienoyl-CoA + O2 -> 5-oxo-12(R)-hydroxy-eicosa-(2E,8E,10E,14Z)-tetraenoyl-CoA + H2O2 | mitochondria | 1.3.3.6 | ACOX1 or ACOX3 | 7649996
HMR_1163 | 5-oxo-12(R)-hydroxy-eicosa-(2E,8E,10E,14Z)-tetraenoyl-CoA + H2O -> 3(S),12(R)-dihydroxy-5-oxo-eicosa-(8E,10E,14Z)-trienoyl-CoA | mitochondria | 4.2.1.17 | HADHA and EHHADH and ECHS1 | 7649996
HMR_1165 | 3(S),12(R)-dihydroxy-5-oxo-eicosa-(8E,10E,14Z)-trienoyl-CoA + NAD+ -> 3,5-dioxo-12(R)-hydroxy-eicosa-(8E,10E,14Z)-trienoyl-CoA + H+ + NADH | mitochondria | 1.1.1.35, 1.1.1.211 | HADHA and HSD17B10 and HADH | 7649996
HMR_1167 | 3,5-dioxo-12(R)-hydroxy-eicosa-(8E,10E,14Z)-trienoyl-CoA + CoA -> 3-oxo-10(R)-hydroxy-octadeca-(6E,8E,12Z)-trienoyl-CoA + acetyl-CoA | mitochondria | 2.3.1.16, 1.1.1.211 | HADHA and HADHB and ACAA2 | 7649996
HMR_1170 | 3-oxo-10(R)-hydroxy-octadeca-(6E,8E,12Z)-trienoyl-CoA + H2O -> 3-oxo-10(R)-hydroxy-octadeca-(6E,8E,12Z)-trienoate + CoA + H+ | mitochondria | 3.1.2.2 | ENSOARG00020012249 or ENSOARG00020012308 or ENSOARG00020012357 or ENSOARG00020012431 or ENSOARG00020012471 or ACOT7 | 11673457
HMR_1162 | 5-oxo-12(R)-hydroxy-eicosa-(8E,10E,14Z)-trienoyl-CoA + O2 -> 5-oxo-12(R)-hydroxy-eicosa-(2E,8E,10E,14Z)-tetraenoyl-CoA + H2O2 | peroxisome | 1.3.3.6 | ACOX1 or ACOX3 | 7649996
HMR_1164 | 5-oxo-12(R)-hydroxy-eicosa-(2E,8E,10E,14Z)-tetraenoyl-CoA + H2O -> 3(S),12(R)-dihydroxy-5-oxo-eicosa-(8E,10E,14Z)-trienoyl-CoA | peroxisome | 4.2.1.17 | HADHA and EHHADH and ECI1 | 7649996
HMR_1166 | 3(S),12(R)-dihydroxy-5-oxo-eicosa-(8E,10E,14Z)-trienoyl-CoA + NAD+ -> 3,5-dioxo-12(R)-hydroxy-eicosa-(8E,10E,14Z)-trienoyl-CoA + H+ + NADH | peroxisome | 1.1.1.35, 1.1.1.211 | EHHADH and HSD17B4 and ACAA1 | 7649996
HMR_1168 | 3,5-dioxo-12(R)-hydroxy-eicosa-(8E,10E,14Z)-trienoyl-CoA + CoA -> 3-oxo-10(R)-hydroxy-octadeca-(6E,8E,12Z)-trienoyl-CoA + acetyl-CoA | peroxisome | 2.3.1.16 | MYO5B and ACAA1 | 7649996
HMR_1171 | 3-oxo-10(R)-hydroxy-octadeca-(6E,8E,12Z)-trienoyl-CoA + H2O -> 3-oxo-10(R)-hydroxy-octadeca-(6E,8E,12Z)-trienoate + CoA + H+ | peroxisome | 3.1.2.2 | ENSOARG00020012249 or ENSOARG00020012308 or ENSOARG00020012357 or ENSOARG00020012431 or ENSOARG00020012471 or ACOT7 | 11673457
HMR_1186 | 5-oxo-(6E)-12-epi-LTB4 <-> 5-oxo-12-HETE | cytosol | - | - | 1326548, 7929234
HMR_1190 | 5-oxo-(6E)-12-epi-LTB4 + H+ + NADPH <-> 6-trans-12-epi-LTB4 + NADP+ | cytosol | 1.1.1.184 | ENSOARG00020011942 or ENSOARG00020014533 or ENSOARG00020014594 or ENSOARG00020014679 or ENSOARG00020014737 | 9694844
HMR_1191 | 5-oxo-(6E)-12-epi-LTB4 + H+ + NADPH <-> 6-trans-12-epi-LTB4 + NADP+ | mitochondria | 1.1.1.184 | ENSOARG00020011942 or ENSOARG00020014533 or ENSOARG00020014594 or ENSOARG00020014679 or ENSOARG00020014737 | 9694844
HMR_1192 | 5-oxo-(6E)-12-epi-LTB4 + H+ + NADPH <-> 6-trans-12-epi-LTB4 + NADP+ | peroxisome | 1.1.1.184 | ENSOARG00020011942 or ENSOARG00020014533 or ENSOARG00020014594 or ENSOARG00020014679 or ENSOARG00020014737 | 9694844
HMR_1193 | 5-oxo-(6E)-12-epi-LTB4 + H+ + NADPH <-> 6,7-dihydro-5-oxo-12-epi-LTB4 + NADP+ | cytosol | 1.14.14.1 | ENSOARG00020000379 or ENSOARG00020000491 or ENSOARG00020000579 or ENSOARG00020000596 or ENSOARG00020000601 or ENSOARG00020000633 or ENSOARG00020001284 or ENSOARG00020002290 or ENSOARG00020003149 or CYP2E1 or ENSOARG00020011179 or ENSOARG00020011411 or ENSOARG00020016268 or ENSOARG00020016415 or ENSOARG00020018539 or ENSOARG00020021224 or ENSOARG00020021338 or ENSOARG00020021603 or ENSOARG00020023337 or ENSOARG00020023663 or ENSOARG00020023790 or CYP1A1 or ENSOARG00020025587 or CYP19 or ENSOARG00020025789 | 9694844
HMR_1197 | 6,7-dihydro-12-epi-LTB4 + NADP+ <-> 6,7-dihydro-5-oxo-12-epi-LTB4 + H+ + NADPH | cytosol | - | - | -
HMR_1200 | 5-oxo-12(S)-hydroxy-eicosa-(8E,10E,14Z)-trienoyl-CoA + AMP + PPi <-> 6,7-dihydro-5-oxo-12-epi-LTB4 + ATP + CoA | cytosol | 6.2.1.3 | ENSOARG00020000681 or MEIKIN or SLC27A2 or ENSOARG00020006802 or ACSL1 or ACSL4 or ACSL5 or ACSL3 or ENSOARG00020018725 or ACSBG1 or ACSBG2 | 9784915
HMR_1194 | 5-oxo-(6E)-12-epi-LTB4 + H+ + NADPH <-> 6,7-dihydro-5-oxo-12-epi-LTB4 + NADP+ | mitochondria | 1.14.14.1 | ENSOARG00020000379 or ENSOARG00020000491 or ENSOARG00020000579 or ENSOARG00020000596 or ENSOARG00020000601 or ENSOARG00020000633 or ENSOARG00020001284 or ENSOARG00020002290 or ENSOARG00020003149 or CYP2E1 or ENSOARG00020011179 or ENSOARG00020011411 or ENSOARG00020016268 or ENSOARG00020016415 or ENSOARG00020018539 or ENSOARG00020021224 or ENSOARG00020021338 or ENSOARG00020021603 or ENSOARG00020023337 or ENSOARG00020023663 or ENSOARG00020023790 or CYP1A1 or ENSOARG00020025587 or CYP19 or ENSOARG00020025789 | 9694844
HMR_1198 | 6,7-dihydro-12-epi-LTB4 + NADP+ <-> 6,7-dihydro-5-oxo-12-epi-LTB4 + H+ + NADPH | mitochondria | - | - | -
HMR_1201 | 5-oxo-12(S)-hydroxy-eicosa-(8E,10E,14Z)-trienoyl-CoA + AMP + PPi <-> 6,7-dihydro-5-oxo-12-epi-LTB4 + ATP + CoA | mitochondria | 6.2.1.3 | ENSOARG00020000681 or MEIKIN or SLC27A2 or ENSOARG00020006802 or ACSL1 or ACSL4 or ACSL5 or ACSL3 or ENSOARG00020018725 or ACSBG1 or ACSBG2 | 9784915
HMR_1195 | 5-oxo-(6E)-12-epi-LTB4 + H+ + NADPH <-> 6,7-dihydro-5-oxo-12-epi-LTB4 + NADP+ | endoplasmic reticulum | 1.14.14.1 | ENSOARG00020000379 or ENSOARG00020000491 or ENSOARG00020000579 or ENSOARG00020000596 or ENSOARG00020000601 or ENSOARG00020000633 or ENSOARG00020001284 or ENSOARG00020002290 or ENSOARG00020003149 or CYP2E1 or ENSOARG00020011179 or ENSOARG00020011411 or ENSOARG00020016268 or ENSOARG00020016415 or ENSOARG00020018539 or ENSOARG00020021224 or ENSOARG00020021338 or ENSOARG00020021603 or ENSOARG00020023337 or ENSOARG00020023663 or ENSOARG00020023790 or CYP1A1 or ENSOARG00020025587 or CYP19 or ENSOARG00020025789 | 9694844
HMR_1202 | 5-oxo-12(S)-hydroxy-eicosa-(8E,10E,14Z)-trienoyl-CoA + AMP + PPi <-> 6,7-dihydro-5-oxo-12-epi-LTB4 + ATP + CoA | endoplasmic reticulum | 6.2.1.3 | ENSOARG00020000681 or MEIKIN or SLC27A2 or ENSOARG00020006802 or ACSL1 or ACSL4 or ACSL5 or ACSL3 or ENSOARG00020018725 or ACSBG1 or ACSBG2 | 9784915
HMR_1196 | 5-oxo-(6E)-12-epi-LTB4 + H+ + NADPH <-> 6,7-dihydro-5-oxo-12-epi-LTB4 + NADP+ | peroxisome | 1.14.14.1 | ENSOARG00020000379 or ENSOARG00020000491 or ENSOARG00020000579 or ENSOARG00020000596 or ENSOARG00020000601 or ENSOARG00020000633 or ENSOARG00020001284 or ENSOARG00020002290 or ENSOARG00020003149 or CYP2E1 or ENSOARG00020011179 or ENSOARG00020011411 or ENSOARG00020016268 or ENSOARG00020016415 or ENSOARG00020018539 or ENSOARG00020021224 or ENSOARG00020021338 or ENSOARG00020021603 or ENSOARG00020023337 or ENSOARG00020023663 or ENSOARG00020023790 or CYP1A1 or ENSOARG00020025587 or CYP19 or ENSOARG00020025789 | 9694844
HMR_1199 | 6,7-dihydro-12-epi-LTB4 + NADP+ <-> 6,7-dihydro-5-oxo-12-epi-LTB4 + H+ + NADPH | peroxisome | - | - | -
HMR_1203 | 5-oxo-12(S)-hydroxy-eicosa-(8E,10E,14Z)-trienoyl-CoA + AMP + PPi <-> 6,7-dihydro-5-oxo-12-epi-LTB4 + ATP + CoA | peroxisome | 6.2.1.3 | ENSOARG00020000681 or MEIKIN or SLC27A2 or ENSOARG00020006802 or ACSL1 or ACSL4 or ACSL5 or ACSL3 or ENSOARG00020018725 or ACSBG1 or ACSBG2 | 9784915
HMR_1204 | 5-oxo-12(S)-hydroxy-eicosa-(8E,10E,14Z)-trienoyl-CoA + O2 -> 5-oxo-12(S)-hydroxy-eicosa-(2E,8E,10E,14Z)-tetraenoyl-CoA + H2O2 | mitochondria | 1.3.3.6 | ACOX1 or ACOX3 | 7649996
HMR_1206 | 5-oxo-12(S)-hydroxy-eicosa-(2E,8E,10E,14Z)-tetraenoyl-CoA + H2O -> 3(S),12(S)-dihydroxy-5-oxo-eicosa-(8E,10E,14Z)-trienoyl-CoA | mitochondria | 4.2.1.17 | HADHA and EHHADH and ECHS1 | 7649996
HMR_1208 | 3(S),12(S)-dihydroxy-5-oxo-eicosa-(8E,10E,14Z)-trienoyl-CoA + NAD+ -> 3,5-dioxo-12(S)-hydroxy-eicosa-(8E,10E,14Z)-trienoyl-CoA + H+ + NADH | mitochondria | 1.1.1.35, 1.1.1.211 | HADHA and HSD17B10 and HADH | 7649996
HMR_1210 | 3,5-dioxo-12(S)-hydroxy-eicosa-(8E,10E,14Z)-trienoyl-CoA + CoA -> 3-oxo-10(S)-hydroxy-octadeca-(6E,8E,12Z)-trienoyl-CoA + acetyl-CoA | mitochondria | 2.3.1.16, 1.1.1.211 | HADHA and HADHB and ACAA2 | 7649996
HMR_1212 | 3-oxo-10(S)-hydroxy-octadeca-(6E,8E,12Z)-trienoyl-CoA + H2O -> 3-oxo-10(S)-hydroxy-octadeca-(6E,8E,12Z)-trienoate + CoA + H+ | mitochondria | 3.1.2.2 | ENSOARG00020012249 or ENSOARG00020012308 or ENSOARG00020012357 or ENSOARG00020012431 or ENSOARG00020012471 or ACOT7 | 11673457
HMR_1205 | 5-oxo-12(S)-hydroxy-eicosa-(8E,10E,14Z)-trienoyl-CoA + O2 -> 5-oxo-12(S)-hydroxy-eicosa-(2E,8E,10E,14Z)-tetraenoyl-CoA + H2O2 | peroxisome | 1.3.3.6 | ACOX1 or ACOX3 | 7649996
HMR_1207 | 5-oxo-12(S)-hydroxy-eicosa-(2E,8E,10E,14Z)-tetraenoyl-CoA + H2O -> 3(S),12(S)-dihydroxy-5-oxo-eicosa-(8E,10E,14Z)-trienoyl-CoA | peroxisome | 4.2.1.17 | HADHA and EHHADH and ECI1 | 7649996
HMR_1209 | 3(S),12(S)-dihydroxy-5-oxo-eicosa-(8E,10E,14Z)-trienoyl-CoA + NAD+ -> 3,5-dioxo-12(S)-hydroxy-eicosa-(8E,10E,14Z)-trienoyl-CoA + H+ + NADH | peroxisome | 1.1.1.35, 1.1.1.211 | EHHADH and HSD17B4 and ACAA1 | 7649996
HMR_1211 | 3,5-dioxo-12(S)-hydroxy-eicosa-(8E,10E,14Z)-trienoyl-CoA + CoA -> 3-oxo-10(S)-hydroxy-octadeca-(6E,8E,12Z)-trienoyl-CoA + acetyl-CoA | peroxisome | 2.3.1.16 | MYO5B and ACAA1 | 7649996
HMR_1213 | 3-oxo-10(S)-hydroxy-octadeca-(6E,8E,12Z)-trienoyl-CoA + H2O -> 3-oxo-10(S)-hydroxy-octadeca-(6E,8E,12Z)-trienoate + CoA + H+ | peroxisome | 3.1.2.2 | ENSOARG00020012249 or ENSOARG00020012308 or ENSOARG00020012357 or ENSOARG00020012431 or ENSOARG00020012471 or ACOT7 | 11673457
HMR_1245 | 20-COOH-10,11-dihydro-LTB4 + NADP+ -> 20-COOH-LTB4 + H+ + NADPH | mitochondria | 1.1.1.184 | ENSOARG00020011942 or ENSOARG00020014533 or ENSOARG00020014594 or ENSOARG00020014679 or ENSOARG00020014737 | 9862787, 8847485
HMR_1247 | 20-COOH-LTB4 + CoA + FAD + H2O + NAD+ -> 18-COOH-LTB4 + acetyl-CoA + FADH2 + H+ + NADH | mitochondria | - | - | -
HMR_1249 | 20-COOH-LTB4 + ATP + CoA <-> 20-CoA-20-oxo-LTB4 + AMP + PPi | mitochondria | 6.2.1.3 | ENSOARG00020000681 or MEIKIN or SLC27A2 or ENSOARG00020006802 or ACSL1 or ACSL4 or ACSL5 or ACSL3 or ENSOARG00020018725 or ACSBG1 or ACSBG2 | 9784915
HMR_1253 | 20-CoA-20-oxo-LTB4 + O2 -> (18E)-20-oxo-20-CoA-LTB4 + H2O2 | mitochondria | 1.3.3.6 | ACOX1 or ACOX3 | 12054595
HMR_1255 | (18E)-20-oxo-20-CoA-LTB4 + H2O -> 20-CoA-20-oxo-18r-hydroxy-LTB4 | mitochondria | 4.2.1.17 | HADHA and EHHADH and ECHS1 | 12054595
HMR_1257 | 20-CoA-20-oxo-18r-hydroxy-LTB4 + NAD+ -> 18,20-dioxo-20-CoA-LTB4 + H+ + NADH | mitochondria | 1.1.1.35, 1.1.1.211 | HADHA and HSD17B10 and HADH | 12054595
HMR_1259 | 18,20-dioxo-20-CoA-LTB4 + CoA -> 18-CoA-18-oxo-dinor-LTB4 + acetyl-CoA | mitochondria | 2.3.1.16, 1.1.1.211 | HADHA and HADHB and ACAA2 | 12054595
HMR_1261 | 18-CoA-18-oxo-dinor-LTB4 + H2O -> CoA + H+ + omega-carboxy-trinor-LTB4 | mitochondria | 3.1.2.2 | ENSOARG00020012249 or ENSOARG00020012308 or ENSOARG00020012357 or ENSOARG00020012431 or ENSOARG00020012471 or ACOT7 | 11673457
HMR_1246 | 20-COOH-10,11-dihydro-LTB4 + NADP+ -> 20-COOH-LTB4 + H+ + NADPH | peroxisome | 1.1.1.184 | ENSOARG00020011942 or ENSOARG00020014533 or ENSOARG00020014594 or ENSOARG00020014679 or ENSOARG00020014737 | 9862787, 8847485
HMR_1251 | 20-COOH-LTB4 + ATP + CoA <-> 20-CoA-20-oxo-LTB4 + AMP + PPi | peroxisome | 6.2.1.3 | ENSOARG00020000681 or MEIKIN or SLC27A2 or ENSOARG00020006802 or ACSL1 or ACSL4 or ACSL5 or ACSL3 or ENSOARG00020018725 or ACSBG1 or ACSBG2 | 9784915
HMR_1254 | 20-CoA-20-oxo-LTB4 + O2 -> (18E)-20-oxo-20-CoA-LTB4 + H2O2 | peroxisome | 1.3.3.6 | ACOX1 or ACOX3 | 12054595
HMR_1256 | (18E)-20-oxo-20-CoA-LTB4 + H2O -> 20-CoA-20-oxo-18r-hydroxy-LTB4 | peroxisome | 4.2.1.17 | HADHA and EHHADH and ECI1 | 12054595
HMR_1258 | 20-CoA-20-oxo-18r-hydroxy-LTB4 + NAD+ -> 18,20-dioxo-20-CoA-LTB4 + H+ + NADH | peroxisome | 1.1.1.35, 1.1.1.211 | EHHADH and HSD17B4 and ACAA1 | 12054595
HMR_1260 | 18,20-dioxo-20-CoA-LTB4 + CoA -> 18-CoA-18-oxo-dinor-LTB4 + acetyl-CoA | peroxisome | 2.3.1.16 | MYO5B and ACAA1 | 12054595
HMR_1262 | 18-CoA-18-oxo-dinor-LTB4 + H2O -> CoA + H+ + omega-carboxy-trinor-LTB4 | peroxisome | 3.1.2.2 | ENSOARG00020012249 or ENSOARG00020012308 or ENSOARG00020012357 or ENSOARG00020012431 or ENSOARG00020012471 or ACOT7 | 11673457
HMR_1250 | 20-COOH-LTB4 + ATP + CoA <-> 20-CoA-20-oxo-LTB4 + AMP + PPi | endoplasmic reticulum | 6.2.1.3 | ENSOARG00020000681 or MEIKIN or SLC27A2 or ENSOARG00020006802 or ACSL1 or ACSL4 or ACSL5 or ACSL3 or ENSOARG00020018725 or ACSBG1 or ACSBG2 | 9784915
HMR_1265 | 10,11-dihydro-LTB4-CoA + AMP + PPi <-> 10,11-dihydro-LTB4 + ATP + CoA | endoplasmic reticulum | 6.2.1.3 | ENSOARG00020000681 or MEIKIN or SLC27A2 or ENSOARG00020006802 or ACSL1 or ACSL4 or ACSL5 or ACSL3 or ENSOARG00020018725 or ACSBG1 or ACSBG2 | 9784915
HMR_1235 | 10,11-dihydro-LTB4 + H+ + NADPH + O2 -> 20-OH-10,11-dihydro-LTB4 + H2O + NADP+ | endoplasmic reticulum | 1.14.13.30 | CYP4F21 or ENSOARG00020002924 or ENSOARG00020002976 or ENSOARG00020003031 or ENSOARG00020003101 or ENSOARG00020003149 or ENSOARG00020003197 | 9862787, 8244977
HMR_1237 | 20-OH-10,11-dihydro-LTB4 + H+ + NADPH + O2 -> 10,11-dihydro-20-dihydroxy-LTB4 + H2O + NADP+ | endoplasmic reticulum | 1.14.13.30 | CYP4F21 or ENSOARG00020002924 or ENSOARG00020002976 or ENSOARG00020003031 or ENSOARG00020003101 or ENSOARG00020003149 or ENSOARG00020003197 | 9862787, 8244977
HMR_1239 | 10,11-dihydro-20-dihydroxy-LTB4 + H+ + NADPH + O2 -> 10,11-dihydro-20-trihydroxy-LTB4 + H2O + NADP+ | endoplasmic reticulum | 1.14.13.30 | CYP4F21 or ENSOARG00020002924 or ENSOARG00020002976 or ENSOARG00020003031 or ENSOARG00020003101 or ENSOARG00020003149 or ENSOARG00020003197 | 9862787, 8244977
HMR_1270 | 10,11-dihydro-LTB4-CoA + O2 -> 5(S),12(R)-dihydroxy-eicosa-2,8-trans-6,14-cis-tetraenoyl-CoA + H2O2 | mitochondria | 1.3.3.6 | ACOX1 or ACOX3 | 11368003, 9862787
HMR_1272 | 5(S),12(R)-dihydroxy-eicosa-2,8-trans-6,14-cis-tetraenoyl-CoA + H2O -> 3(S),5(S),12(R)-trihydroxy-eicosa-8-trans-6,14-cis-trienoyl-CoA | mitochondria | 4.2.1.17 | HADHA and EHHADH and ECHS1 | 11368003, 9862787
HMR_1274 | 3(S),5(S),12(R)-trihydroxy-eicosa-8-trans-6,14-cis-trienoyl-CoA + NAD+ -> 3-oxo-5(S),12(R)-dihydroxy-eicosa-8-trans-6,14-cis-trienoyl-CoA + H+ + NADH | mitochondria | 1.1.1.35, 1.1.1.211 | HADHA and HSD17B10 and HADH | 11368003, 9862787
HMR_1276 | 3-oxo-5(S),12(R)-dihydroxy-eicosa-8-trans-6,14-cis-trienoyl-CoA + CoA -> 3(S),10(R)-OH-octadeca-6-trans-4,12-cis-trienoyl-CoA + acetyl-CoA | mitochondria | 2.3.1.16, 1.1.1.211 | HADHA and HADHB and ACAA2 | 9862787, 11368003
HMR_1278 | 3(S),10(R)-OH-octadeca-6-trans-4,12-cis-trienoyl-CoA + H2O -> 3(S),10(R)-OH-octadeca-6-trans-4,12-cis-trienoate + CoA + H+ | mitochondria | 3.1.2.2 | ENSOARG00020012249 or ENSOARG00020012308 or ENSOARG00020012357 or ENSOARG00020012431 or ENSOARG00020012471 or ACOT7 | 11673457
HMR_1271 | 10,11-dihydro-LTB4-CoA + O2 -> 5(S),12(R)-dihydroxy-eicosa-2,8-trans-6,14-cis-tetraenoyl-CoA + H2O2 | peroxisome | 1.3.3.6 | ACOX1 or ACOX3 | 11368003, 9862787
HMR_1273 | 5(S),12(R)-dihydroxy-eicosa-2,8-trans-6,14-cis-tetraenoyl-CoA + H2O -> 3(S),5(S),12(R)-trihydroxy-eicosa-8-trans-6,14-cis-trienoyl-CoA | peroxisome | 4.2.1.17 | HADHA and EHHADH and ECI1 | 11368003, 9862787
HMR_1275 | 3(S),5(S),12(R)-trihydroxy-eicosa-8-trans-6,14-cis-trienoyl-CoA + NAD+ -> 3-oxo-5(S),12(R)-dihydroxy-eicosa-8-trans-6,14-cis-trienoyl-CoA + H+ + NADH | peroxisome | 1.1.1.35, 1.1.1.211 | EHHADH and HSD17B4 and ACAA1 | 11368003, 9862787
HMR_1277 | 3-oxo-5(S),12(R)-dihydroxy-eicosa-8-trans-6,14-cis-trienoyl-CoA + CoA -> 3(S),10(R)-OH-octadeca-6-trans-4,12-cis-trienoyl-CoA + acetyl-CoA | peroxisome | 2.3.1.16 | MYO5B and ACAA1 | 9862787, 11368003
HMR_1279 | 3(S),10(R)-OH-octadeca-6-trans-4,12-cis-trienoyl-CoA + H2O -> 3(S),10(R)-OH-octadeca-6-trans-4,12-cis-trienoate + CoA + H+ | peroxisome | 3.1.2.2 | ENSOARG00020012249 or ENSOARG00020012308 or ENSOARG00020012357 or ENSOARG00020012431 or ENSOARG00020012471 or ACOT7 | 11673457
HMR_1287 | H+ + leukotriene E4 + NADPH + O2 -> 20-hydroxy-LTE4 + H2O + NADP+ | peroxisome | 1.14.13.34 | - | 12054595
HMR_1288 | 20-hydroxy-LTE4 + NAD+ -> 20-oxo-LTE4 + H+ + NADH | peroxisome | 1.1.1.1 | ENSOARG00020014340 or ENSOARG00020014505 or ENSOARG00020014854 or ENSOARG00020015568 or ENSOARG00020016239 or ADHFE1 | 12054595
HMR_1289 | 20-oxo-LTE4 + H2O + NAD+ -> 20-COOH-LTE4 + 2 H+ + NADH | peroxisome | 1.2.1.3 | ENSOARG00020001921 or ENSOARG00020002020 or ENSOARG00020002445 or ALDH7A1 or ALDH2 or ENSOARG00020023199 or ENSOARG00020026416 | 12054595
HMR_1290 | 20-COOH-LTE4-CoA + AMP + PPi <-> 20-COOH-LTE4 + ATP + CoA | peroxisome | 6.2.1.3 | ENSOARG00020000681 or MEIKIN or SLC27A2 or ENSOARG00020006802 or ACSL1 or ACSL4 or ACSL5 or ACSL3 or ENSOARG00020018725 or ACSBG1 or ACSBG2 | 9784915
HMR_1291 | 20-COOH-LTE4-CoA + O2 -> (18E)-20-oxo-20-CoA-LTE4 + H2O2 | peroxisome | 1.3.3.6 | ACOX1 or ACOX3 | 12054595
HMR_1292 | (18E)-20-oxo-20-CoA-LTE4 + H2O -> 18(R)-hydroxy-20-oxo-20-CoA-LTE4 | peroxisome | 4.2.1.17 | HADHA and EHHADH and ECI1 | 12054595
HMR_1293 | 18(R)-hydroxy-20-oxo-20-CoA-LTE4 + NAD+ -> 20-COOH-18-oxo-LTE4-CoA + H+ + NADH | peroxisome | 1.1.1.35, 1.1.1.211 | EHHADH and HSD17B4 and ACAA1 | 12054595
HMR_1294 | 20-COOH-18-oxo-LTE4-CoA + CoA -> acetyl-CoA + omega-COOH-dinor-LTE4-CoA | peroxisome | 2.3.1.16 | MYO5B and ACAA1 | 12054595
HMR_1295 | 18-COOH-LTE4 + CoA + H+ <-> H2O + omega-COOH-dinor-LTE4-CoA | peroxisome | 3.1.2.2 | ENSOARG00020012249 or ENSOARG00020012308 or ENSOARG00020012357 or ENSOARG00020012431 or ENSOARG00020012471 or ACOT7 | 11673457
HMR_1296 | O2 + omega-COOH-dinor-LTE4-CoA -> 18-COOH-(16E)-dinor-LTE5-CoA + H2O2 | peroxisome | 1.3.3.6 | ACOX1 or ACOX3 or ACOX2 or ACAA1 | 12054595
HMR_1297 | 18-COOH-(15E)-dinor-LTE4-CoA + NADP+ <-> 18-COOH-(16E)-dinor-LTE5-CoA + H+ + NADPH | peroxisome | 1.3.1.34 | DECR1 or DECR2 | 12054595
HMR_1298 | 16e-18-oxo-18-CoA-dinor-LTE4 <-> 18-COOH-(15E)-dinor-LTE4-CoA | peroxisome | 5.3.3.8 | HADHA and EHHADH and ECI1 | 12054595
HMR_1299 | 16e-18-oxo-18-CoA-dinor-LTE4 + H2O -> 16(S)-hydroxy-18-oxo-18-CoA-LTE4 | peroxisome | 4.2.1.17 | HADHA and EHHADH and ECI1 | 12054595
HMR_1300 | 16(S)-hydroxy-18-oxo-18-CoA-LTE4 + NAD+ -> 16,18-oxo-18-CoA-dinor-LTE4 + H+ + NADH | peroxisome | 1.1.1.35, 1.1.1.211 | EHHADH and HSD17B4 and ACAA1 | 12054595
HMR_1301 | 16e-18-oxo-18-CoA-dinor-LTE4 + CoA + H2O -> acetyl-CoA + 5 H+ + omega-COOH-tetranor-LTE3-CoA | peroxisome | 2.3.1.16 | MYO5B and ACAA1 | -
HMR_1302 | H+ + H2O + omega-COOH-tetranor-LTE3-CoA -> CoA + omega-COOH-tetranor-LTE3 | peroxisome | 3.1.2.27, 2.3.1.65 | ACOT8 | -
HMR_1303 | 3 H+ + O2 + omega-COOH-tetranor-LTE3-CoA -> (13E)-tetranor-16-oxo-16-CoA-LTE4 + H2O2 | peroxisome | 1.3.3.6 | ACOX1 or ACOX3 | -
HMR_1304 | (13E)-tetranor-16-oxo-16-CoA-LTE4 + H2O -> (13E)-tetranor-16-carboxy-LTE4 + CoA + H+ | peroxisome | 3.1.2.2 | ENSOARG00020012249 or ENSOARG00020012308 or ENSOARG00020012357 or ENSOARG00020012431 or ENSOARG00020012471 or ACOT7 | 11673457